Vesicle trafficking > endocytic trafficking > ESCRT-mediated sorting > ESCRT-III complex > component VPS24
Coffea canephora, MapMan bin assignment (PLAZA 5.0)

Identifier: 22.4.1.3.4
Parent bin: Vesicle trafficking > endocytic trafficking > ESCRT-mediated sorting > ESCRT-III complex

Genes assigned to this bin (1):
- Cc01_g10420
